Alpha-ribazole biosynthesis in Leptospira kirschneri str. 200802841

Class: Nucleoside biosynthesis. Proteins placed by automatic annotation (unreviewed entries).

Sub-pathway: alpha-ribazole from 5,6-dimethylbenzimidazole
Step 1 of 2: nicotinate-nucleotide--dimethylbenzimidazole phosphoribosyltransferase (EC 2.4.2.21). Genes: cobT (LEP1GSC131_4118, A0A828XR76)
  5,6-dimethylbenzimidazole + nicotinate beta-D-ribonucleotide = alpha-ribazole 5'-phosphate + nicotinate + H(+) [RHEA:11196]
